beta-Lactam resistance - Streptococcus periodonticum
KEGG pathway spei01501
Organism: Streptococcus periodonticum (Prokaryotes > Bacteria > Bacilli > Streptococcus)
Derived from the reference map by orthology, which does not show that the pathway is active here.
Class: Human Diseases > Drug resistance: antimicrobial

The beta-lactam antibiotics are the most widely used group of antibiotics, which exert their effect by interfering with the structural crosslinking of peptidoglycans in bacterial cell walls. Over the past decades, a rapid increase in the number of beta-lactam-resistant clinical isolates is observed. Bacterial resistance to beta-lactam antibiotics can be achieved by any of the following strategies: producing inactivating enzymes called beta-lactamases, altering the beta-lactam targets of penicillin-binding proteins (PBPs), reducing transport of beta-lactams into the periplasmic space via changes in porins, and using the mechanisms for exclusion of beta-lactams by way of efflux pumps. Resistance may result from intrinsic properties of organisms, through gene mutations, and through plasmid- and transposon-specified genes.

## Interactions and regulation (reference wiring, genes placed by orthology)
- Key: -> activation, -| inhibition, => induced expression, =| repressed expression, --- binding, -+- dissociation, ..> indirect effect, -/- lost interaction, ... state change.
- EHW89_00055 [ampC] -| beta-Lactam antibiotics

## Genes
- EHW89_00055: serine hydrolase [K01467; EC 3.5.2.6]
